Teichoic acid biosynthesis - Rapeseed phyllody phytoplasma
KEGG pathway rphy00552
Organism: Rapeseed phyllody phytoplasma (Prokaryotes > Bacteria > Mycoplasmatota > Phytoplasma)
Projected from a reference pathway through KEGG orthologs, so not all of it need apply to this organism.
Only part of this genome's gene assignments is listed here.
Class: Metabolism > Glycan biosynthesis and metabolism

Reactions:
* UDP-D-glucose + 1,2-Diacyl-sn-glycerol => alpha-Glc-DAG. UDP-D-glucose + 1,2-Diacyl-sn-glycerol <=> UDP + alpha-Glc-DAG (R12902, EC 2.4.1.337). Catalysed by 1,2-diacylglycerol 3-alpha-glucosyltransferase: rfaG (RP166_0110), rfaG (RP166_0120).
